Organism: Miscanthus sinensis
Source: MapMan bin assignment (PLAZA 5.0)

Regulatory (3):
Misin03G298400 Misin03G298600 Misin04G356000

Regulatory (2):
Misin05G298900, Misin06G291000

Biogenesis GTPase (1):
Misin01G225200

MapMan bin: Protein biosynthesis > organelle machinery > mitochondrial ribosome > mitochondrial ribosome-associated proteins
Identifier: 17.7.1.3
Parent bin: Protein biosynthesis > organelle machinery > mitochondrial ribosome
Child terms with annotated genes: Protein biosynthesis > organelle machinery > mitochondrial ribosome > mitochondrial ribosome-associated proteins > regulatory protein (PNM1) (3); Protein biosynthesis > organelle machinery > mitochondrial ribosome > mitochondrial ribosome-associated proteins > regulatory protein (PPR336) (2); Protein biosynthesis > organelle machinery > mitochondrial ribosome > mitochondrial ribosome-associated proteins > ribosome biogenesis GTPase (SIN2) (1)
